Folate Metabolism in Alteromonas stellipolaris LMG 21861
Subsystem of EMBL GEMs Alteromonas stellipolaris LMG 21861, a genome-scale metabolic model of Alteromonas stellipolaris LMG 21861. It holds 12 reactions and 15 genes.
The model file names no subsystems; reactions are grouped by the subsystem or pathway that their identifiers have in BiGG, VMH, KEGG or MetaCyc, so a group may be only a fragment of its pathway.

reaction | equation | compartment | EC | gene rule | PMID
AKP1: Alkaline phosphatase  Dihydroneopterin | 2-Amino-4-hydroxy-6-(erythro-1,2,3-trihydroxypropyl)dihydropteridine triphosphate + 3 H2O => Dihydroneopterin + 2 H+ + 3 Phosphate | cytosol | 3.1.3.1 | AVL56_RS13860 [WP_057790528_1] or WP_057791014.1 | -
GCALDD: Glycolaldehyde dehydrogenase | Glycolaldehyde + H2O + Nicotinamide adenine dinucleotide => Glycolate + 2 H+ + Nicotinamide adenine dinucleotide - reduced | cytosol | 1.2.1.21 | WP_057794881.1 or WP_057796398.1 | -
HPPK: 2-amino-4-hydroxy-6-hydroxymethyldihydropteridine diphosphokinase | ATP + 2 Amino 4 hydroxy 6 hydroxymethyl 7 8 dihydropteridine => AMP + H+ + 2 Amino 4 hydroxy 6 hydroxymethyl 7 8 dihydropteridine diphosphate | cytosol | - | folK [WP_057793866_1] | -
FOLD3: Dihydropteroate synthase | 4-Aminobenzoate + 2 Amino 4 hydroxy 6 hydroxymethyl 7 8 dihydropteridine diphosphate => Dihydropteroate + Diphosphate | cytosol | 2.5.1.15 | folP [WP_057796179_1] | -
FOMETRi: Aminomethyltransferase | 5-Formyltetrahydrofolate + H+ => H2O + 5,10-Methenyltetrahydrofolate | cytosol | 2.1.2.10 | WP_057795962.1 | -
MTHFC: Methenyltetrahydrofolate cyclohydrolase | H2O + 5,10-Methenyltetrahydrofolate <=> 10-Formyltetrahydrofolate + H+ | cytosol | 3.5.4.9 | folD [WP_057790623_1] | -
FTHFD: Formyltetrahydrofolate deformylase | 10-Formyltetrahydrofolate + H2O => Formate + H+ + 5,6,7,8-Tetrahydrofolate | cytosol | 3.5.1.10 | purU [WP_057794436_1] or purU [WP_057794892_1] | -
GLYCL: Glycine Cleavage System | Glycine + Nicotinamide adenine dinucleotide + 5,6,7,8-Tetrahydrofolate => CO2 + 5,10-Methylenetetrahydrofolate + Nicotinamide adenine dinucleotide - reduced + Ammonium | cytosol | 2.1.2.10 | lpdA [WP_057789993_1] and WP_057790050.1 and gcvH [WP_057790052_1] and WP_057795974.1 | -
MTHFD: Methylenetetrahydrofolate dehydrogenase (NADP) | 5,10-Methylenetetrahydrofolate + Nicotinamide adenine dinucleotide phosphate <=> 5,10-Methenyltetrahydrofolate + Nicotinamide adenine dinucleotide phosphate - reduced | cytosol | 1.5.1.5 | folD [WP_057790623_1] | -
THFAT: Tetrahydrofolate aminomethyltransferase | H2O + 5,10-Methenyltetrahydrofolate => 5-Formyltetrahydrofolate + H+ | cytosol | 2.1.2.10 | glyA [WP_057790708_1] | -
MTHFR2: 5,10-methylenetetrahydrofolate reductase (NADH) | 2 H+ + 5,10-Methylenetetrahydrofolate + Nicotinamide adenine dinucleotide - reduced => 5-Methyltetrahydrofolate + Nicotinamide adenine dinucleotide | cytosol | 1.5.1.20 | metF [WP_013786279_1] | -
MTHFR2_1: 5,10-methylenetetrahydrofolate reductase (NADH) | H+ + 5,10-Methylenetetrahydrofolate + Nicotinamide adenine dinucleotide - reduced => 5-Methyltetrahydrofolate + Nicotinamide adenine dinucleotide | cytosol | 1.5.1.20 | metF [WP_013786279_1] | -

Genes: AVL56_RS13860, WP_057791014.1, folP, WP_057795962.1, purU, WP_057794881.1, WP_057796398.1, lpdA, WP_057790050.1, gcvH, WP_057795974.1, folK, folD, metF, glyA